CDP-diacylglycerol biosynthesis in Duganella guangzhouensis

Class: Phospholipid metabolism. Proteins placed by automatic annotation (unreviewed entries).

Sub-pathway: CDP-diacylglycerol from sn-glycerol 3-phosphate
Step 2 of 3: 1-acylglycerol-3-phosphate O-acyltransferase (EC 2.3.1.51). Genes: GJ699_22280 (A0A6I2L3M3)
  a 1-acyl-sn-glycero-3-phosphate + an acyl-CoA = a 1,2-diacyl-sn-glycero-3-phosphate + CoA [RHEA:19709]
Step 3 of 3: phosphatidate cytidylyltransferase (EC 2.7.7.41). Genes: GJ699_08460 (A0A6I2KW77)
  a 1,2-diacyl-sn-glycero-3-phosphate + CTP + H(+) = a CDP-1,2-diacyl-sn-glycerol + diphosphate [RHEA:16229]
